1,4-dihydroxy-2-naphthoate biosynthesis in Corallococcus llansteffanensis

Class: Quinol/quinone metabolism. Proteins placed by automatic annotation (unreviewed entries).

Sub-pathway: 1,4-dihydroxy-2-naphthoate from chorismate
Step 2 of 7: 2-succinyl-5-enolpyruvyl-6-hydroxy-3-cyclohexene-1-carboxylic-acid synthase (EC 2.2.1.9). Genes: menD (D7V93_05770, A0A3A8QD13)
  isochorismate + 2-oxoglutarate + H(+) = 5-enolpyruvoyl-6-hydroxy-2-succinyl-cyclohex-3-ene-1-carboxylate + CO2 [RHEA:25593]
Step 3 of 7: 2-succinyl-6-hydroxy-2,4-cyclohexadiene-1-carboxylate synthase (EC 4.2.99.20). Genes: menH (D7V93_05775, A0A3A8QKX6)
  5-enolpyruvoyl-6-hydroxy-2-succinyl-cyclohex-3-ene-1-carboxylate = (1R,6R)-6-hydroxy-2-succinyl-cyclohexa-2,4-diene-1-carboxylate + pyruvate [RHEA:25597]
Step 4 of 7: o-succinylbenzoate synthase (EC 4.2.1.113). Genes: menC (D7V93_05785, A0A3A8QQQ7)
  (1R,6R)-6-hydroxy-2-succinyl-cyclohexa-2,4-diene-1-carboxylate = 2-succinylbenzoate + H2O [RHEA:10196]
Step 5 of 7: o-succinylbenzoate--CoA ligase (EC 6.2.1.26). Genes: menE (D7V93_05790, A0A3A8QGT9)
  2-succinylbenzoate + ATP + CoA = 2-succinylbenzoyl-CoA + AMP + diphosphate [RHEA:17009]
Step 6 of 7: 1,4-dihydroxy-2-naphthoyl-CoA synthase (EC 4.1.3.36). Genes: menB (D7V93_04405, A0A3A8QJG2)
  2-succinylbenzoyl-CoA + H(+) = 1,4-dihydroxy-2-naphthoyl-CoA + H2O [RHEA:26562]
